Organism: Secundilactobacillus malefermentans. Proteins placed by automatic annotation (unreviewed entries).

Sub-pathway: chorismate from D-erythrose 4-phosphate and phosphoenolpyruvate
Step 3 of 7: 3-dehydroquinate dehydratase (EC 4.2.1.10). Genes: aroD (C5L31_001681, A0A4R5NKK8)
  3-dehydroquinate = 3-dehydroshikimate + H2O [RHEA:21096]
Step 4 of 7: shikimate dehydrogenase (NADP(+)) (EC 1.1.1.25); quinate/shikimate dehydrogenase [NAD(P)(+)] (EC 1.1.1.282); quinate/shikimate dehydrogenase (NAD(+)) (EC 1.1.1.24). Genes: aroE (C5L31_001683, A0A4R5NK81)
  shikimate + NADP(+) = 3-dehydroshikimate + NADPH + H(+) [RHEA:17737]
  shikimate + NAD(+) = 3-dehydroshikimate + NADH + H(+) [RHEA:17741]
  L-quinate + NAD(+) = 3-dehydroquinate + NADH + H(+) [RHEA:22364]
Step 5 of 7: shikimate kinase (EC 2.7.1.71). Genes: aroK (C5L31_000553, A0A4R5NQF1)
  shikimate + ATP = 3-phosphoshikimate + ADP + H(+) [RHEA:13121]
Step 6 of 7: 3-phosphoshikimate 1-carboxyvinyltransferase (EC 2.5.1.19). Genes: aroA (C5L31_000555, A0A4R5NQF8)
  3-phosphoshikimate + phosphoenolpyruvate = 5-O-(1-carboxyvinyl)-3-phosphoshikimate + phosphate [RHEA:21256]
Step 7 of 7: chorismate synthase (EC 4.2.3.5). Genes: aroC (C5L31_000556, A0A4R5NQE6)
  5-O-(1-carboxyvinyl)-3-phosphoshikimate = chorismate + phosphate [RHEA:21020]

Pathway: chorismate biosynthesis (metabolic intermediate biosynthesis) in Secundilactobacillus malefermentans.
